CTP biosynthesis via salvage pathway in Chryseobacterium fistulae

Class: Pyrimidine metabolism. Proteins placed by automatic annotation (unreviewed entries).

Sub-pathway: CTP from cytidine
Step 1 of 3: uridine/cytidine kinase (EC 2.7.1.48). Genes: udk (CHRY9393_01173, A0A6N4XSY6)
  uridine + ATP = UMP + ADP + H(+) [RHEA:16825]
  cytidine + ATP = CMP + ADP + H(+) [RHEA:24674]
